EMBL GEMs Nitratireductor basaltis RR3 28: Murein Recycling
Organism: Nitratireductor basaltis RR3 28
27 reactions and 17 genes.
The model file names no subsystems; reactions are grouped by the subsystem or pathway that their identifiers have in BiGG, VMH, KEGG or MetaCyc, so a group may be only a fragment of its pathway.

- H2O + Two disacharide linked murein units, pentapeptide crosslinked tetrapeptide (A2pm->D-ala) (middle of chain) -> Two linked disacharide pentapeptide and tetrapeptide murein units (uncrosslinked, middle of chain) in the periplasm. Murein D,D-endopeptidase (murein5px4p) (periplasm), encoded by WP_083649596.1.
- H2O + Three disacharide linked murein units (tetrapeptide crosslinked tetrapeptide (A2pm->D-ala) & tetrapeptide corsslinked tetrapeptide (A2pm->D-ala)) (middle of chain) -> Three disacharide linked murein units (tetrapeptide crosslinked tetrapeptide (A2pm->D-ala), one uncrosslinked tetrapaptide) (middle of chain) in the periplasm. Murein D,D-endopeptidase (murein4px4px4p) (periplasm), encoded by WP_083649596.1.
- Three disacharide linked murein units (tetrapeptide crosslinked tetrapeptide (A2pm->D-ala), one uncrosslinked tetrapaptide) (middle of chain) -> N-Acetyl-D-glucosamine(anhydrous)N-Acetylmuramyl-tetrapeptide + Two disacharide linked murein units, tetrapeptide corsslinked tetrapeptide (A2pm->D-ala) (middle of chain) in the periplasm. Murein lytic transglycosylase (murein4px4p4p) (periplasm), encoded by WP_075995489.1 or WP_075997380.1 or WP_083649486.1 or WP_083649688.1.
- N-Acetyl-D-glucosamine(anhydrous)N-Acetylmuramyl-tetrapeptide + H2O -> L-alanine-D-glutamate-meso-2,6-diaminoheptanedioate-D-alanine + N-Acetyl-D-glucosamine(anhydrous)N-Acetylmuramic acid in the periplasm. N-Acetyl-D-glucosamine(anhydrous)N-Acetylmuramyl-tetrapeptide amidase (periplasm), encoded by WP_075997564.1 or WP_083649453.1.
- N-Acetyl-D-glucosamine(anhydrous)N-Acetylmuramyl-tetrapeptide [periplasm] + H+ [periplasm] -> N-Acetyl-D-glucosamine(anhydrous)N-Acetylmuramyl-tetrapeptide [cytosol] + H+ [cytosol]. GlcNAc-anhMurNAc tetrapeptide transport in via proton symport (periplasm), no gene assigned.
- N-Acetyl-D-glucosamine(anhydrous)N-Acetylmuramyl-tetrapeptide + H2O -> L-alanine-D-glutamate-meso-2,6-diaminoheptanedioate-D-alanine + N-Acetyl-D-glucosamine(anhydrous)N-Acetylmuramic acid in the cytosol. N-Acetyl-D-glucosamine(anhydrous)N-Acetylmuramyl-tetrapeptide amidase, encoded by WP_075997564.1 or WP_083649487.1.
- L-alanine-D-glutamate-meso-2,6-diaminoheptanedioate-D-alanine + H2O -> L-alanine-D-glutamate-meso-2,6-diaminoheptanedioate + D-Alanine in the cytosol. Tetrapeptide L,D-carboxypeptidase, no gene assigned.
- L-alanine-D-glutamate-meso-2,6-diaminoheptanedioate + H2O -> Meso-2,6-Diaminoheptanedioate + L-alanine-D-glutamate in the cytosol. L-alanyl-gamma-D-glutamyl-meso-diaminopimelate hydrolase, no gene assigned.
- L-alanine-D-glutamate <-> L-alanine-L-glutamate in the cytosol. L-alanyl-gamma-glutamate epimerase (EC 5.1.1.20), encoded by WP_075996283.1.
- L-alanine-L-glutamate + H2O -> L-Alanine + L-Glutamate in the cytosol. L-alanyl-gamma-L-glutamate peptidase (EC 3.4.13.18), no gene assigned.
- N-Acetyl-D-glucosamine(anhydrous)N-Acetylmuramic acid + H2O -> N-Acetyl-D-glucosamine + 1,6-anhydrous-N-Acetylmuramate in the cytosol. N-Acetyl-D-glucosamine(anhydrous)N-Acetylmuramyl beta -1,4-N-acetylglucosaminidase, encoded by WP_075996318.1.
- N-Acetyl-D-glucosamine + ATP -> N-Acetyl-D-glucosamine 6-phosphate + ADP + H+ in the cytosol. N-acetylglucosamine kinase (EC 2.7.1.59), no gene assigned.
- 1,6-anhydrous-N-Acetylmuramate + ATP + H2O -> N-acetylmuramate 6-phosphate + ADP + H+ in the cytosol. 1,6-anhydrous-N-Acetylmuramate kinase, encoded by WP_075996535.1.
- N-Acetyl-D-glucosamine(anhydrous)N-Acetylmuramyl-tetrapeptide + H2O -> N-Acetyl-D-glucosamine + 1,6-anhydrous-N-Acetylmuramyl-tetrapeptide in the cytosol. N-Acetyl-D-glucosamine(anhydrous)N-Acetylmuramyl-tetrapeptide beta -1,4-N-acetylglucosaminidase, encoded by WP_075996318.1.
- 1,6-anhydrous-N-Acetylmuramyl-tetrapeptide + H2O -> L-alanine-D-glutamate-meso-2,6-diaminoheptanedioate-D-alanine + 1,6-anhydrous-N-Acetylmuramate in the cytosol. Anhydrous-N-Acetylmuramyl-tetrapeptide amidase, encoded by WP_075997564.1 or WP_083649487.1.
- H2O + Two disacharide linked murein units, tetrapeptide corsslinked tetrapeptide (A2pm->D-ala) (middle of chain) -> Two linked disacharide tetrapeptide murein units (uncrosslinked, middle of chain) in the periplasm. Murein D,D-endopeptidase (murein4px4p) (periplasm), encoded by WP_083649596.1.
- Two linked disacharide tetrapeptide murein units (uncrosslinked, middle of chain) -> 2 N-Acetyl-D-glucosamine(anhydrous)N-Acetylmuramyl-tetrapeptide in the periplasm. Murein lytic transglycosylase (murein4p4p) (periplasm), encoded by WP_075995489.1 or WP_075997380.1 or WP_083649486.1 or WP_083649688.1.
- H2O + Two disacharide linked murein units, tripeptide crosslinked tripeptide (A2pm->A2pm) (middle of chain) -> Two linked disacharide tripeptide murein units (uncrosslinked, middle of chain) in the periplasm. Murein L,D-endopeptidase (murein3px3p) (periplasm), encoded by WP_075995694.1 or WP_075996494.1 or WP_075996539.1 or WP_075997565.1 or WP_075997738.1 or WP_075997848.1.
- Two linked disacharide tripeptide murein units (uncrosslinked, middle of chain) -> 2 N-Acetyl-D-glucosamine(anhydrous)N-Acetylmuramyl-tripeptide in the periplasm. Murein lytic transglycosylase (murein3p3p) (periplasm), encoded by WP_075995489.1 or WP_075997380.1 or WP_083649486.1 or WP_083649688.1.
- N-Acetyl-D-glucosamine(anhydrous)N-Acetylmuramyl-tripeptide + H2O -> L-alanine-D-glutamate-meso-2,6-diaminoheptanedioate + N-Acetyl-D-glucosamine(anhydrous)N-Acetylmuramic acid in the periplasm. N-Acetyl-D-glucosamine(anhydrous)N-Acetylmuramyl-tripeptide amidase (periplasm), encoded by WP_075997564.1 or WP_083649453.1.
- ATP [cytosol] + H2O [cytosol] + L-alanine-D-glutamate-meso-2,6-diaminoheptanedioate [periplasm] -> L-alanine-D-glutamate-meso-2,6-diaminoheptanedioate [cytosol] + ADP [cytosol] + H+ [cytosol] + Phosphate [cytosol]. Tripeptide (LalaDgluMdap) transport via ABC system (periplasm), no gene assigned.
- N-Acetyl-D-glucosamine(anhydrous)N-Acetylmuramyl-tripeptide [periplasm] + H+ [periplasm] -> N-Acetyl-D-glucosamine(anhydrous)N-Acetylmuramyl-tripeptide [cytosol] + H+ [cytosol]. GlcNAc-anhMurNAc tripeptide transport in via proton symport (periplasm), no gene assigned.
- N-Acetyl-D-glucosamine(anhydrous)N-Acetylmuramyl-tripeptide + H2O -> L-alanine-D-glutamate-meso-2,6-diaminoheptanedioate + N-Acetyl-D-glucosamine(anhydrous)N-Acetylmuramic acid in the cytosol. N-Acetyl-D-glucosamine(anhydrous)N-Acetylmuramyl-tripeptide amidase, encoded by WP_075997564.1 or WP_083649487.1.
- N-Acetyl-D-glucosamine(anhydrous)N-Acetylmuramyl-tripeptide + H2O -> N-Acetyl-D-glucosamine + 1,6-anhydrous-N-Acetylmuramyl-tripeptide in the cytosol. N-Acetyl-D-glucosamine(anhydrous)N-Acetylmuramyl-tripeptide beta -1,4-N-acetylglucosaminidase, encoded by WP_075996318.1.
- 1,6-anhydrous-N-Acetylmuramyl-tripeptide + H2O -> L-alanine-D-glutamate-meso-2,6-diaminoheptanedioate + 1,6-anhydrous-N-Acetylmuramate in the cytosol. Anhydrous-N-Acetylmuramyl-tripeptide amidase, encoded by WP_075997564.1 or WP_083649487.1.
- H2O + Two disacharide linked murein units, pentapeptide corsslinked tripeptide (A2pm->A2pm) (middle of chain) -> Two linked disacharide pentapeptide and tripeptide murein units (uncrosslinked, middle of chain) in the periplasm. Murein L,D-endopeptidase (murein5px3p) (periplasm), encoded by WP_075995694.1 or WP_075996494.1 or WP_075996539.1 or WP_075997565.1 or WP_075997738.1 or WP_075997848.1.
- Two linked disacharide tetrapeptide and tripeptide murein units (uncrosslinked, middle of chain) -> N-Acetyl-D-glucosamine(anhydrous)N-Acetylmuramyl-tripeptide + N-Acetyl-D-glucosamine(anhydrous)N-Acetylmuramyl-tetrapeptide in the periplasm. Murein lytic transglycosylase (murein4p3p) (periplasm), encoded by WP_075995489.1 or WP_075997380.1 or WP_083649486.1 or WP_083649688.1.